Organism: Rhodoferax sediminis. Proteins placed by automatic annotation (unreviewed entries).

Sub-pathway: UDP from UMP (UMPK route)
Step 1 of 1: UMP kinase (EC 2.7.4.22). Genes: pyrH (EUB48_09245, A0A515DAL1)
  UMP + ATP = UDP + ADP [RHEA:24400]

Sub-pathway: CTP from UDP
Step 2 of 2: CTP synthase (glutamine hydrolyzing) (EC 6.3.4.2). Genes: pyrG (EUB48_13600, A0A515DCQ7)
  UTP + L-glutamine + ATP + H2O = CTP + L-glutamate + ADP + phosphate + 2 H(+) [RHEA:26426]
  UTP + NH4(+) + ATP = CTP + ADP + phosphate + 2 H(+) [RHEA:16597]
  L-glutamine + H2O = L-glutamate + NH4(+) [RHEA:15889]

Pathway: CTP biosynthesis via de novo pathway (pyrimidine metabolism) in Rhodoferax sediminis.
